Thymidylate biosynthesis in Aromatoleum aromaticum EbN1

Genome GCF_000025965.1 (Betaproteobacteria); 4 of 7 orthologous groups present.

- Dcd, dCTP deaminase (COG0717; EC 3.5.4.13): EBN1_RS12440 (WP_011238314.1, 188 aa)
  dCTP + H2O + H(+) = dUTP + NH4(+)
- Dut, dUTP pyrophosphatase (dUTPase) (COG0756; EC 3.6.1.23): EBN1_RS02245 (WP_011236295.1, 149 aa)
  dUTP + H2O = dUMP + diphosphate + H(+)
- ThyA, Thymidylate synthase (COG0207; EC 2.1.1.45): EBN1_RS12455 (WP_011238317.1, 264 aa)
  dUMP + (6R)-5,10-methylene-5,6,7,8-tetrahydrofolate = 7,8-dihydrofolate + dTMP
- Tmk, Thymidylate kinase (COG0125; EC 2.7.4.9): EBN1_RS15305 (WP_011238878.1, 210 aa)
  dTMP + ATP = dTDP + ADP
Not found in this genome: NrdD (COG1328), Dut2 (COG4508), ThyX (COG1351)
